# Solute transport > carrier-mediated transport > MFS superfamily > SP family > inositol transporter (INT)

Organism: Physcomitrium patens
Source: MapMan bin assignment (MapMan store resource 542)

Genes assigned to this bin (2):
- pp3c15_3470v3.1
- pp3c9_17060v3.1

Identifier: 24.2.2.1.3
Parent bin: Solute transport > carrier-mediated transport > MFS superfamily > SP family
